Organism: Heyndrickxia camelliae. Proteins placed by automatic annotation (unreviewed entries).

Sub-pathway: phosphatidylethanolamine from CDP-diacylglycerol
Step 2 of 2: phosphatidylserine decarboxylase (EC 4.1.1.65). Genes: psd (CWO92_10305, A0A2N3LKS6)
  a 1,2-diacyl-sn-glycero-3-phospho-L-serine + H(+) = a 1,2-diacyl-sn-glycero-3-phosphoethanolamine + CO2 [RHEA:20828]

Pathway: phosphatidylethanolamine biosynthesis (phospholipid metabolism) in Heyndrickxia camelliae.
